Chlorophyll degradation in Corchorus olitorius

Class: Porphyrin-containing compound metabolism. Proteins placed by automatic annotation (unreviewed entries).

Member: chlorophyllase (EC 3.1.1.14). Genes: COLO4_21558 (A0A1R3ISM5)
  a chlorophyll + H2O = a chlorophyllide + phytol + H(+) [RHEA:19605]
Other members. Genes: COLO4_09199 (A0A1R3KCW4)
